Organism: Paraburkholderia franconis. Proteins placed by automatic annotation (unreviewed entries).

Sub-pathway: protein N(6)-(lipoyl)lysine from octanoyl-[acyl-carrier-protein]
Step 1 of 2: lipoyl(octanoyl) transferase (EC 2.3.1.181). Genes: lipB (GCT13_21785, A0A7X1NCI1)
  octanoyl-[ACP] + L-lysyl-[protein] = N(6)-octanoyl-L-lysyl-[protein] + holo-[ACP] + H(+) [RHEA:17665]
Step 2 of 2: lipoyl synthase (EC 2.8.1.8). Genes: lipA (GCT13_21780, A0A7X1NCQ5), lipA (GCT13_05770, A0A7X1TEQ4)
  [[Fe-S] cluster scaffold protein carrying a second [4Fe-4S](2+) cluster] + N(6)-octanoyl-L-lysyl-[protein] + 2 oxidized [2Fe-2S]-[ferredoxin] + 2 S-adenosyl-L-methionine + 4 H(+) = [[Fe-S] cluster scaffold protein] + N(6)-[(R)-dihydrolipoyl]-L-lysyl-[protein] + 4 Fe(3+) + 2 hydrogen sulfide + 2 5'-deoxyadenosine + 2 L-methionine + 2 reduced [2Fe-2S]-[ferredoxin] [RHEA:16585]

Pathway: protein lipoylation via endogenous pathway (protein modification) in Paraburkholderia franconis.
